Organism: Streptomyces indicus. Proteins placed by automatic annotation (unreviewed entries).

Sub-pathway: FMN from riboflavin (ATP route)
Step 1 of 1: riboflavin kinase (EC 2.7.1.26); FAD synthase (EC 2.7.7.2). Genes: SAMN05421806_10236 (A0A1G8VTW8)
  riboflavin + ATP = FMN + ADP + H(+) [RHEA:14357]
  FMN + ATP + H(+) = FAD + diphosphate [RHEA:17237]

Pathway: FMN biosynthesis (cofactor biosynthesis) in Streptomyces indicus.
